Protein modification > phosphorylation > CMGC protein kinase superfamily > protein kinase (STN)
Secale cereale, MapMan bin assignment (PLAZA 5.0)

Identifier: 18.4.3.8
Parent bin: Protein modification > phosphorylation > CMGC protein kinase superfamily

Genes assigned to this bin (2):
- GWHGASIY004642
- GWHGASIY003920
